Nicotine addiction - Macaca nemestrina (pig-tailed macaque)
KEGG pathway mni05033
Organism: Macaca nemestrina (pig-tailed macaque) (Eukaryotes > Animals > Mammals > Primates)
Genes are placed on KEGG's reference pathway by orthology. The organism may not use every step.
Class: Human Diseases > Substance dependence

Interactions and regulation (reference wiring, genes placed by orthology)
  Key: -> activation, -| inhibition, => induced expression, =| repressed expression, --- binding, -+- dissociation, ..> indirect effect, -/- lost interaction, ... state change.
  Acetylcholine -> CHRNA6
  Nicotine --- CHRNA6
  4-Aminobutanoate -> GABRA1 group (GABRA1, GABRA6, GABRA4, GABRA2, GABRA3, GABRA5, GABRB2, GABRB1, GABRB3, GABRG2, GABRG1, GABRG3, GABRD, GABRE, GABRQ, GABRP, GABRR3, GABRR1, GABRR2)
  Acetylcholine -> CHRNA4/CHRNB2
  Nicotine --- CHRNA4/CHRNB2
  Acetylcholine -> CHRNA7
  Nicotine -> CHRNA7
  L-Glutamate -> GRIN1 group (GRIN1, GRIN2A, GRIN2B, GRIN2C, GRIN2D, GRIN3A, GRIN3B); GRIA1 group (GRIA1, GRIA2, GRIA3, GRIA4)

Genes
  CACNA1A (105499905): voltage-dependent calcium channel P/Q type alpha-1A [K04344]
  CHRNA4 (105470495): nicotinic acetylcholine receptor alpha-4 [K04806]
  CHRNA6 (105476516): nicotinic acetylcholine receptor alpha-6 [K04808]
  CHRNA7 (105497533): nicotinic acetylcholine receptor alpha-7 [K04809]
  CHRNB2 (105497975): nicotinic acetylcholine receptor beta-2 [K04813]
  CACNA1B (105472007): voltage-dependent calcium channel N type alpha-1B [K04849]
  GABRA1 (105480799): gamma-aminobutyric acid receptor subunit alpha [K05175]
  GABRA6 (105480801): gamma-aminobutyric acid receptor subunit alpha [K05175]
  GABRA4 (105487678): gamma-aminobutyric acid receptor subunit alpha [K05175]
  GABRA2 (105487682): gamma-aminobutyric acid receptor subunit alpha [K05175]
  GABRA3 (105495877): gamma-aminobutyric acid receptor subunit alpha [K05175]
  GABRA5 (105497448): gamma-aminobutyric acid receptor subunit alpha [K05175]
  GABRB2 (105480797): gamma-aminobutyric acid receptor subunit beta [K05181]
  GABRB1 (105487679): gamma-aminobutyric acid receptor subunit beta [K05181]
  GABRB3 (105497451): gamma-aminobutyric acid receptor subunit beta [K05181]
  GABRD (105496713): gamma-aminobutyric acid receptor subunit delta [K05184]
  GABRE (105495880): gamma-aminobutyric acid receptor subunit epsilon [K05185]
  GABRG2 (105480803): gamma-aminobutyric acid receptor subunit gamma [K05186]
  GABRG1 (105487684): gamma-aminobutyric acid receptor subunit gamma [K05186]
  GABRG3 (105497446): gamma-aminobutyric acid receptor subunit gamma [K05186]
  GABRP (105480857): gamma-aminobutyric acid receptor subunit pi [K05189]
  GABRR3 (105477435): gamma-aminobutyric acid receptor subunit rho [K05190]
  GABRR1 (105496386): gamma-aminobutyric acid receptor subunit rho [K05190]
  GABRR2 (105496409): gamma-aminobutyric acid receptor subunit rho [K05190]
  GABRQ (105495876): gamma-aminobutyric acid receptor subunit theta [K05192]
  GRIA1 (105482410): glutamate receptor 1 [K05197]
  GRIA2 (105488623): glutamate receptor 2 [K05198]
  GRIA3 (105468430): glutamate receptor 3 [K05199]
  GRIA4 (105493681): glutamate receptor 4 [K05200]
  GRIN1 (105471967): glutamate receptor ionotropic, NMDA 1 isoform X1 [K05208]
  GRIN2A (105467787): glutamate receptor ionotropic, NMDA 2A isoform X1 [K05209]
  GRIN2B (105481967): glutamate receptor ionotropic, NMDA 2B isoform X1 [K05210]
  GRIN2C (105469137): glutamate receptor ionotropic, NMDA 2C isoform X2 [K05211]
  GRIN2D (105478638): glutamate receptor ionotropic, NMDA 2D [K05212]
  GRIN3A (105480993): glutamate receptor ionotropic, NMDA 3A isoform X1 [K05213]
  GRIN3B (105487302): glutamate receptor ionotropic, NMDA 3B [K05214]
  SLC17A6 (105487021): vesicular glutamate transporter 2 [K12302]
  SLC17A8 (105493848): vesicular glutamate transporter 3 [K12302]
  SLC17A7 (105497206): vesicular glutamate transporter 1 [K12302]
  SLC32A1 (105496336): vesicular inhibitory amino acid transporter [K15015]
